A KEGG organism pathway
Organism: Alloacidobacterium dinghuense (Prokaryotes > Bacteria > Acidobacteriota > Alloacidobacterium)
Derived from the reference map by orthology, which does not show that the pathway is active here.

Reactions
di-trans,poly-cis-Undecaprenyl diphosphate => di-trans,poly-cis-Undecaprenyl phosphate. di-trans,poly-cis-Undecaprenyl diphosphate + H2O <=> di-trans,poly-cis-Undecaprenyl phosphate + Orthophosphate (R05627, EC 3.6.1.27). Catalysed by undecaprenyl-diphosphatase: H7849_00335.
N-Acetyl-alpha-D-glucosaminyl-diphospho-ditrans,octacis-undecaprenol + UDP-N-acetyl-D-mannosamine => N-Acetyl-beta-D-mannosaminyl-(1->4)-N-acetyl-alpha-D-glucosaminyl-diphospho-ditrans,octacis-undecaprenol. UDP-N-acetyl-D-mannosamine + N-Acetyl-alpha-D-glucosaminyl-diphospho-ditrans,octacis-undecaprenol <=> N-Acetyl-beta-D-mannosaminyl-(1->4)-N-acetyl-alpha-D-glucosaminyl-diphospho-ditrans,octacis-undecaprenol + UDP (R06129, EC 2.4.1.187). Catalysed by N-acetylglucosaminyldiphosphoundecaprenol N-acetyl-beta-D-mannosaminyltransferase: H7849_03540.

This pathway is Teichoic acid biosynthesis - Alloacidobacterium dinghuense.
KEGG pathway adin00552
Class: Metabolism > Glycan biosynthesis and metabolism

Teichoic acids (TAs) are a class of cell surface glycopolymers found in the cell wall of Gram-positive bacteria. They are anionic polymers consisting of glycerol phosphate (GroP) or ribitol phosphate (RboP) repeat units linked by phosphodiester bonds. There are two types of teichoic acids: wall teichoic acid (WTA), which is attached to peptidoglycan by a disaccharide linkage unit, and lipoteichoic acid (LTA), which is attached to the plasma membrane by the Glc-DAG anchor. The repat units of both WTA and LTA may further be modified by glycosyl residues and/or D-alanine esters, generating structural variations.
